Protein lipoylation via endogenous pathway in Isoptericola jiangsuensis

Class: Protein modification. Proteins placed by automatic annotation (unreviewed entries).

Sub-pathway: protein N(6)-(lipoyl)lysine from octanoyl-[acyl-carrier-protein]
Step 1 of 2: lipoyl(octanoyl) transferase (EC 2.3.1.181). Genes: lipB (ATJ88_2221, A0A2A9EWX6)
  octanoyl-[ACP] + L-lysyl-[protein] = N(6)-octanoyl-L-lysyl-[protein] + holo-[ACP] + H(+) [RHEA:17665]
Step 2 of 2: lipoyl synthase (EC 2.8.1.8). Genes: lipA (ATJ88_2222, A0A2A9EZ79)
  [[Fe-S] cluster scaffold protein carrying a second [4Fe-4S](2+) cluster] + N(6)-octanoyl-L-lysyl-[protein] + 2 oxidized [2Fe-2S]-[ferredoxin] + 2 S-adenosyl-L-methionine + 4 H(+) = [[Fe-S] cluster scaffold protein] + N(6)-[(R)-dihydrolipoyl]-L-lysyl-[protein] + 4 Fe(3+) + 2 hydrogen sulfide + 2 5'-deoxyadenosine + 2 L-methionine + 2 reduced [2Fe-2S]-[ferredoxin] [RHEA:16585]
